A KEGG organism pathway
Organism: Marinomonas mediterranea (Prokaryotes > Bacteria > other Gammaproteobacteria > Marinomonas)
Genes are placed on KEGG's reference pathway by orthology. The organism may not use every step.
Only part of this genome's gene assignments is listed here.

## Reactions
Selenate => Adenylyl selenate. ATP + Selenate <=> Diphosphate + Adenylyl selenate (R04929, EC 2.7.7.4). Catalysed by sulfate adenylyltransferase subunit 1: Marme_1965; sulfate adenylyltransferase subunit 2: Marme_1964.
L-Selenocysteine => L-Selenocystathionine. O-Phosphorylhomoserine + L-Selenocysteine <=> L-Selenocystathionine + Orthophosphate (R04944, EC 2.5.1.48). Catalysed by cystathionine gamma-synthase: Marme_3964.
L-Selenocystathionine => Selenohomocysteine. L-Selenocystathionine + H2O <=> Selenohomocysteine + Ammonia + Pyruvate (R04941, EC 4.4.1.13). Catalysed by cysteine-S-conjugate beta-lyase: Marme_3314.
L-Selenomethionine => Selenomethionyl-tRNA(Met). ATP + L-Selenomethionine + tRNA(Met) <=> AMP + Diphosphate + Selenomethionyl-tRNA(Met) (R04773, EC 6.1.1.10). Catalysed by methionyl-tRNA synthetase: Marme_2911.
L-Selenocysteine => L-Selenocystathionine. O-Succinyl-L-homoserine + L-Selenocysteine <=> L-Selenocystathionine + Succinate (R04946, EC 2.5.1.48). Catalysed by cystathionine gamma-synthase: Marme_3964.

The pathway described above: Selenocompound metabolism - Marinomonas mediterranea
KEGG pathway mme00450
Class: Metabolism > Metabolism of other amino acids
